Organism: Hippea maritima DSM 10411. Proteins placed by automatic annotation (unreviewed entries).

Sub-pathway: 2-hydroxy-3-oxobutyl phosphate from D-ribulose 5-phosphate
Step 1 of 1: 3,4-dihydroxy-2-butanone-4-phosphate synthase (EC 4.1.99.12); GTP cyclohydrolase II (EC 3.5.4.25). Genes: ribBA (Hipma_1440, F2LY73)
  D-ribulose 5-phosphate = (2S)-2-hydroxy-3-oxobutyl phosphate + formate + H(+) [RHEA:18457]
  GTP + 4 H2O = 2,5-diamino-6-hydroxy-4-(5-phosphoribosylamino)-pyrimidine + formate + 2 phosphate + 3 H(+) [RHEA:23704]

Sub-pathway: 5-amino-6-(D-ribitylamino)uracil from GTP
Step 2 of 4: diaminohydroxyphosphoribosylaminopyrimidine deaminase (EC 3.5.4.26); 5-amino-6-(5-phosphoribosylamino)uracil reductase (EC 1.1.1.193). Genes: Hipma_1438 (F2LY71)
  2,5-diamino-6-hydroxy-4-(5-phosphoribosylamino)-pyrimidine + H2O + H(+) = 5-amino-6-(5-phospho-D-ribosylamino)uracil + NH4(+) [RHEA:21868]
  5-amino-6-(5-phospho-D-ribitylamino)uracil + NADP(+) = 5-amino-6-(5-phospho-D-ribosylamino)uracil + NADPH + H(+) [RHEA:17845]

Sub-pathway: riboflavin from 2-hydroxy-3-oxobutyl phosphate and 5-amino-6-(D-ribitylamino)uracil
Step 1 of 2: 6,7-dimethyl-8-ribityllumazine synthase (EC 2.5.1.78). Genes: ribH (Hipma_1441, F2LY74)
  (2S)-2-hydroxy-3-oxobutyl phosphate + 5-amino-6-(D-ribitylamino)uracil = 6,7-dimethyl-8-(1-D-ribityl)lumazine + phosphate + 2 H2O + H(+) [RHEA:26152]

Pathway: riboflavin biosynthesis (cofactor biosynthesis) in Hippea maritima DSM 10411.
